L-proline degradation into L-glutamate in Thiohalomonas denitrificans

Class: Amino-acid degradation. Proteins placed by automatic annotation (unreviewed entries).

Sub-pathway: L-glutamate from L-proline
Step 2 of 2: L-glutamate gamma-semialdehyde dehydrogenase (EC 1.2.1.88); proline dehydrogenase (EC 1.5.5.2). Genes: SAMN03097708_01823 (A0A1G5QBL2)
  L-glutamate 5-semialdehyde + NAD(+) + H2O = L-glutamate + NADH + 2 H(+) [RHEA:30235]
  L-proline + a quinone = (S)-1-pyrroline-5-carboxylate + a quinol + H(+) [RHEA:23784]
